# Glycerophospholipid metabolism - Archaeoglobus sulfaticallidus
KEGG pathway ast00564
Organism: Archaeoglobus sulfaticallidus (Prokaryotes > Archaea > Methanobacteriota > Archaeoglobus)
Derived from the reference map by orthology, which does not show that the pathway is active here.
Class: Metabolism > Lipid metabolism

Reactions
- Phosphatidylserine => Phosphatidylethanolamine. Phosphatidylserine <=> Phosphatidylethanolamine + CO2 (R02055, EC 4.1.1.65). Catalysed by phosphatidylserine decarboxylase: Asulf_00222.
- sn-Glycerol 3-phosphate <=> Glycerone phosphate. sn-Glycerol 3-phosphate + NAD+ <=> Glycerone phosphate + NADH + H+ (R00842, EC 1.1.1.94). Catalysed by glycerol-3-phosphate dehydrogenase (NAD(P)+): Asulf_01429.
- Glycerone phosphate => sn-Glycerol 1-phosphate. sn-Glycerol 1-phosphate + NAD+ <=> Glycerone phosphate + NADH + H+ (R05679, EC 1.1.1.261). Catalysed by glycerol-1-phosphate dehydrogenase [NAD(P)+]: Asulf_02016.
- sn-Glycerol 1-phosphate => 3-(O-Geranylgeranyl)-sn-glycerol 1-phosphate. Geranylgeranyl diphosphate + sn-Glycerol 1-phosphate <=> Diphosphate + 3-(O-Geranylgeranyl)-sn-glycerol 1-phosphate (R04158, EC 2.5.1.41). Catalysed by phosphoglycerol geranylgeranyltransferase: Asulf_00438.
- 3-(O-Geranylgeranyl)-sn-glycerol 1-phosphate => 2,3-Bis-(O-geranylgeranyl)-sn-glycerol 1-phosphate. Geranylgeranyl diphosphate + 3-(O-Geranylgeranyl)-sn-glycerol 1-phosphate <=> Diphosphate + 2,3-Bis-(O-geranylgeranyl)-sn-glycerol 1-phosphate (R04520, EC 2.5.1.42). Catalysed by geranylgeranylglycerol-phosphate geranylgeranyltransferase: Asulf_00439.
- 2,3-Bis-(O-geranylgeranyl)-sn-glycerol 1-phosphate => CDP-2,3-bis-(O-geranylgeranyl)-sn-glycerol. CTP + 2,3-Bis-(O-geranylgeranyl)-sn-glycerol 1-phosphate <=> Diphosphate + CDP-2,3-bis-(O-geranylgeranyl)-sn-glycerol (R08966, EC 2.7.7.67). Catalysed by CDP-2,3-bis-(O-geranylgeranyl)-sn-glycerol synthase: Asulf_00219.
- CDP-2,3-bis-(O-geranylgeranyl)-sn-glycerol => 2,3-Bis-(O-geranylgeranyl)-sn-glycero-1-phospho-L-serine. CDP-2,3-bis-(O-geranylgeranyl)-sn-glycerol + L-Serine <=> CMP + 2,3-Bis-(O-geranylgeranyl)-sn-glycero-1-phospho-L-serine (R10255, EC 2.7.8.38). Catalysed by archaetidylserine synthase: Asulf_01999.
- 2,3-Bis-(O-geranylgeranyl)-sn-glycerol 1-phosphate => 2,3-Bis-(O-phytanyl)-sn-glycerol 1-phosphate. 2,3-Bis-(O-phytanyl)-sn-glycerol 1-phosphate + 8 NAD+ <=> 2,3-Bis-(O-geranylgeranyl)-sn-glycerol 1-phosphate + 8 NADH + 8 H+ (R10325, EC 1.3.1.101). Catalysed by digeranylgeranylglycerophospholipid reductase: Asulf_01626, Asulf_00147.
- 2,3-Bis-(O-geranylgeranyl)-sn-glycerol 1-phosphate => 2,3-Bis-(O-phytanyl)-sn-glycerol 1-phosphate. 2,3-Bis-(O-phytanyl)-sn-glycerol 1-phosphate + 8 NADP+ <=> 2,3-Bis-(O-geranylgeranyl)-sn-glycerol 1-phosphate + 8 NADPH + 8 H+ (R10326, EC 1.3.1.101). Catalysed by digeranylgeranylglycerophospholipid reductase: Asulf_01626, Asulf_00147.
- 2,3-Bis-(O-geranylgeranyl)-sn-glycerol 1-phosphate => 2,3-Bis-(O-phytanyl)-sn-glycerol 1-phosphate. 2,3-Bis-(O-phytanyl)-sn-glycerol 1-phosphate + Acceptor <=> 2,3-Bis-(O-geranylgeranyl)-sn-glycerol 1-phosphate + Reduced acceptor (R10331, EC 1.3.7.11). Catalysed by digeranylgeranylglycerophospholipid reductase: Asulf_01626, Asulf_00147.
- Glycerone phosphate => sn-Glycerol 1-phosphate. sn-Glycerol 1-phosphate + NADP+ <=> Glycerone phosphate + NADPH + H+ (R05680, EC 1.1.1.261). Catalysed by glycerol-1-phosphate dehydrogenase [NAD(P)+]: Asulf_02016.
- sn-Glycerol 3-phosphate <=> Glycerone phosphate. sn-Glycerol 3-phosphate + NADP+ <=> Glycerone phosphate + NADPH + H+ (R00844, EC 1.1.1.94). Catalysed by glycerol-3-phosphate dehydrogenase (NAD(P)+): Asulf_01429.
